Organism: Malus domestica
Source: MapMan bin assignment (PLAZA 5.0)

Geranylgeranyltransferase (RGT) complex (8):
MD15G1387100, MD09G1102700, MD06G1221400, MD02G1117700, MD08G1200000, MD10G1065000, MD17G1057100, MD15G1232400

GDP-dissociation inhibitor (5):
MD01G1038700, MD02G1000900, MD11G1202900, MD15G1141900, MD15G1313100

Displacement factor (GDF) activities (21):
MD15G1205600, MD11G1046400, MD13G1205600, MD03G1056700, MD12G1243000, MD05G1024600, MD12G1150900, MD17G1175300, MD16G1207300, MD04G1225900, MD10G1191700, MD05G1204600, MD17G1045700, MD03G1231400, MD04G1136600, MD01G1159700, MD02G1076900, MD08G1228100, MD06G1175000, MD04G1166500, MD07G1228200

MapMan bin: Vesicle trafficking > post-Golgi trafficking > vesicle tethering > RAB-GTPase membrane association
Identifier: 22.3.4.4
Parent bin: Vesicle trafficking > post-Golgi trafficking > vesicle tethering
Child terms with annotated genes: Vesicle trafficking > post-Golgi trafficking > vesicle tethering > RAB-GTPase membrane association > RAB-GTPase geranylgeranyltransferase (RGT) complex (8); Vesicle trafficking > post-Golgi trafficking > vesicle tethering > RAB-GTPase membrane association > RAB-GTPase GDP-dissociation inhibitor (RAB-GDI) (5); Vesicle trafficking > post-Golgi trafficking > vesicle tethering > RAB-GTPase membrane association > RAB-GDI displacement factor (GDF) activities (21)
